Organism: Homo sapiens
Evidence: text mining, prediction, high-throughput screens or automatic expansion of pathway diagrams; not curated as such by hand

Text-mined or predicted regulation:
1. Transcription factors without a cited paper, each regulates transcription of [this gene product]: BACH2 [HOCOMOCO, ReMap, DoRothEA confidence C]; CEBPA, CTCF, ETS1, FOXA1, FOXP1, HNF4A, MITF, STAT1, TAL1 [PAZAR, DoRothEA confidence D]; TCF7 [ReMap, DoRothEA confidence D]

Target: TXLNB
Identifier: Q8N3L3
Protein name: Beta-taxilin